Folate biosynthesis in Fructobacillus americanaquae KI3 B9

Genome GCF_024029775.1 (Bacilli); 3 of 9 orthologous groups present.

- NIF3, GTP cyclohydrolase II (COG0327; EC 3.5.4.16): M3M36_RS00420 (WP_252773918.1, 262 aa)
- FolC, Folylpolyglutamate synthase/Dihydrofolate synthase (COG0285; EC 6.3.2.12;EC 6.3.2.17): M3M36_RS02450 (WP_252774271.1, 402 aa)
- FolA, Dihydrofolate reductase (COG0262; EC 1.5.1.3): M3M36_RS00385 (WP_252773912.1, 165 aa)
Not found in this genome: FolE (COG0302), FolE2 (COG1469), PhoA (COG1785), FolB (COG1539), FolK (COG0801), FolP (COG0294)
